A KEGG organism pathway
Organism: Schaalia meyeri (Prokaryotes > Bacteria > Actinomycetota > Schaalia)
Genes are placed on KEGG's reference pathway by orthology. The organism may not use every step.

Reactions
  D-Glucose 1-phosphate => dTDP-glucose. dTTP + D-Glucose 1-phosphate <=> Diphosphate + dTDP-glucose (R02328, EC 2.7.7.24). Catalysed by glucose-1-phosphate thymidylyltransferase: ADJ76_01380.
  dTDP-glucose => dTDP-4-oxo-6-deoxy-D-glucose. dTDP-glucose <=> dTDP-4-oxo-6-deoxy-D-glucose + H2O (R06513, EC 4.2.1.46). Catalysed by dTDP-glucose 4,6-dehydratase: ADJ76_05275.

Name of this pathway: Acarbose and validamycin biosynthesis - Schaalia meyeri
KEGG pathway amy00525
Class: Metabolism > Biosynthesis of other secondary metabolites
